One subsystem of AGORA2 Timonella senegalensis JC301, a genome-scale metabolic model of Timonella senegalensis JC301, version 2.01: 101 reactions and 14 genes.

1. 2-methylpropionyl-ACPmalonyl-[acyl-carrier-protein] C-acyltransferase (decarboxylating), EC 2.3.1.41
   2-methylpropionyl-ACP,isobutyryl-ACP + proton + Malonyl-[acyl-carrier protein] => 4-methyl-3-oxo-pentanoyl-ACP + acyl carrier protein + Carbon dioxide  (cytosol)
   Genes: HGSM_RS05665 and HGSM_RS05655
   MetaNetX MNXR47568

2. 4-methyl-3-oxo-pentanoyl-ACPNADP+ oxidoreductase, EC 1.1.1.100
   4-methyl-3-oxo-pentanoyl-ACP + proton + Nicotinamide adenine dinucleotide phosphate - reduced <=> 4-methyl-3-hydroxy-pentanoyl-ACP + Nicotinamide adenine dinucleotide phosphate  (cytosol)
   Genes: HGSM_RS03740 or HGSM_RS04405 or HGSM_RS03325 or HGSM_RS13215 or HGSM_RS13280 or HGSM_RS06540 or HGSM_RS02940
   MetaNetX MNXR27684

3. 3-methylbutanoyl-ACPmalonyl-[acyl-carrier-protein] C-acyltransferase (decarboxylating), EC 2.3.1.41
   3-methylbutanoyl-ACP,isovaleryl-ACP + proton + Malonyl-[acyl-carrier protein] => 5-methyl-3-oxo-hexanoyl-ACP + acyl carrier protein + Carbon dioxide  (cytosol)
   Genes: HGSM_RS05665 and HGSM_RS05655
   MetaNetX MNXR47561

4. 5-methyl-3-oxo-hexanoyl-ACPNADP+ oxidoreductase, EC 1.1.1.100
   5-methyl-3-oxo-hexanoyl-ACP + proton + Nicotinamide adenine dinucleotide phosphate - reduced <=> 5-methyl-3-hydroxy-hexanoyl-ACP + Nicotinamide adenine dinucleotide phosphate  (cytosol)
   Genes: HGSM_RS06540 or HGSM_RS13280 or HGSM_RS02940 or HGSM_RS03325 or HGSM_RS04405 or HGSM_RS03740 or HGSM_RS13215
   MetaNetX MNXR27659

5. 5-methyl-3-hydroxy-hexanoyl-ACP hydro-lyase, EC 4.2.1.59
   5-methyl-3-hydroxy-hexanoyl-ACP => 5-methyl-trans-hex-2-enoyl-ACP + Water  (cytosol)
   MetaNetX MNXR27660

6. 5-methyl-trans-hex-2-enoyl-ACPNAD+ oxidoreductase (A-specific), EC 1.3.1.9
   5-methyl-trans-hex-2-enoyl-ACP + proton + Nicotinamide adenine dinucleotide - reduced => 5-methyl-hexanoyl-ACP + Nicotinamide adenine dinucleotide  (cytosol)
   Genes: HGSM_RS06545
   MetaNetX MNXR27713

7. 5-methyl-hexanoyl-ACPmalonyl-[acyl-carrier-protein] C-acyltransferase (decarboxylating), EC 2.3.1.41
   5-methyl-hexanoyl-ACP + proton + Malonyl-[acyl-carrier protein] => 7-methyl-3-oxo-octanoyl-ACP + acyl carrier protein + Carbon dioxide  (cytosol)
   Genes: HGSM_RS05655 and HGSM_RS05665
   MetaNetX MNXR47562

8. 7-methyl-3-oxo-octanoyl-ACPNADP+ oxidoreductase, EC 1.1.1.100
   7-methyl-3-oxo-octanoyl-ACP + proton + Nicotinamide adenine dinucleotide phosphate - reduced <=> 7-methyl-3-hydroxy-octanoyl-ACP + Nicotinamide adenine dinucleotide phosphate  (cytosol)
   Genes: HGSM_RS13215 or HGSM_RS03740 or HGSM_RS04405 or HGSM_RS03325 or HGSM_RS02940 or HGSM_RS13280 or HGSM_RS06540
   MetaNetX MNXR27663

9. 7-methyl-3-hydroxy-octanoyl-ACP hydro-lyase, EC 4.2.1.59
   7-methyl-3-hydroxy-octanoyl-ACP => 7-methyl-trans-oct-2-enoyl-ACP + Water  (cytosol)
   MetaNetX MNXR27664

10. 7-methyl-trans-oct-2-enoyl-ACPNAD+ oxidoreductase (A-specific), EC 1.3.1.9
   7-methyl-trans-oct-2-enoyl-ACP + proton + Nicotinamide adenine dinucleotide - reduced => 7-methyl-octanoyl-ACP + Nicotinamide adenine dinucleotide  (cytosol)
   Genes: HGSM_RS06545
   MetaNetX MNXR27714

11. 7-methyl-octanoyl-ACPmalonyl-[acyl-carrier-protein] C-acyltransferase (decarboxylating), EC 2.3.1.41
   7-methyl-octanoyl-ACP + proton + Malonyl-[acyl-carrier protein] => 9-methyl-3-oxo-decanoyl-ACP + acyl carrier protein + Carbon dioxide  (cytosol)
   Genes: HGSM_RS05665 and HGSM_RS05655
   MetaNetX MNXR47563

12. 9-methyl-3-oxo-decanoyl-ACPNADP+ oxidoreductase, EC 1.1.1.100
   9-methyl-3-oxo-decanoyl-ACP + proton + Nicotinamide adenine dinucleotide phosphate - reduced <=> 9-methyl-3-hydroxy-decanoyl-ACP + Nicotinamide adenine dinucleotide phosphate  (cytosol)
   Genes: HGSM_RS03740 or HGSM_RS04405 or HGSM_RS03325 or HGSM_RS13215 or HGSM_RS13280 or HGSM_RS06540 or HGSM_RS02940
   MetaNetX MNXR27667

13. 9-methyl-3-hydroxy-decanoyl-ACP hydro-lyase, EC 4.2.1.59
   9-methyl-3-hydroxy-decanoyl-ACP => 9-methyl-trans-dec-2-enoyl-ACP + Water  (cytosol)
   MetaNetX MNXR27668

14. 9-methyl-trans-dec-2-enoyl-ACPNAD+ oxidoreductase (A-specific), EC 1.3.1.9
   9-methyl-trans-dec-2-enoyl-ACP + proton + Nicotinamide adenine dinucleotide - reduced => 9-methyl-decanoyl-ACP + Nicotinamide adenine dinucleotide  (cytosol)
   Genes: HGSM_RS06545
   MetaNetX MNXR27715

15. 9-methyl-decanoyl-ACPmalonyl-[acyl-carrier-protein] C-acyltransferase (decarboxylating), EC 2.3.1.41
   9-methyl-decanoyl-ACP + proton + Malonyl-[acyl-carrier protein] => 11-methyl-3-oxo-dodecanoyl-ACP + acyl carrier protein + Carbon dioxide  (cytosol)
   Genes: HGSM_RS05655 and HGSM_RS05665
   MetaNetX MNXR47564

16. 11-methyl-3-oxo-dodecanoyl-ACPNADP+ oxidoreductase, EC 1.1.1.100
   11-methyl-3-oxo-dodecanoyl-ACP + proton + Nicotinamide adenine dinucleotide phosphate - reduced <=> 11-methyl-3-hydroxy-dodecanoyl-ACP + Nicotinamide adenine dinucleotide phosphate  (cytosol)
   Genes: HGSM_RS02940 or HGSM_RS13280 or HGSM_RS06540 or HGSM_RS13215 or HGSM_RS03740 or HGSM_RS04405 or HGSM_RS03325
   MetaNetX MNXR27671

17. 11-methyl-3-hydroxy-dodecanoyl-ACP hydro-lyase, EC 4.2.1.59
   11-methyl-3-hydroxy-dodecanoyl-ACP => 11-methyl-trans-dodec-2-enoyl-ACP + Water  (cytosol)
   MetaNetX MNXR27672

18. 11-methyl-trans-dodec-2-enoyl-ACPNAD+ oxidoreductase (A-specific), EC 1.3.1.9
   11-methyl-trans-dodec-2-enoyl-ACP + proton + Nicotinamide adenine dinucleotide - reduced => 11-methyl-dodecanoyl-ACP + Nicotinamide adenine dinucleotide  (cytosol)
   Genes: HGSM_RS06545
   MetaNetX MNXR27716

19. 11-methyl-dodecanoyl-ACPmalonyl-[acyl-carrier-protein] C-acyltransferase (decarboxylating), EC 2.3.1.41
   11-methyl-dodecanoyl-ACP + proton + Malonyl-[acyl-carrier protein] => 13-methyl-3-oxo-tetra-decanoyl-ACP + acyl carrier protein + Carbon dioxide  (cytosol)
   Genes: HGSM_RS05655 and HGSM_RS05665
   MetaNetX MNXR47565

20. 13-methyl-3-oxo-tetra-decanoyl-ACPNADP+ oxidoreductase, EC 1.1.1.100
   13-methyl-3-oxo-tetra-decanoyl-ACP + proton + Nicotinamide adenine dinucleotide phosphate - reduced <=> 13-methyl-3-hydroxy-tetra-decanoyl-ACP + Nicotinamide adenine dinucleotide phosphate  (cytosol)
   Genes: HGSM_RS13215 or HGSM_RS04405 or HGSM_RS03325 or HGSM_RS03740 or HGSM_RS02940 or HGSM_RS06540 or HGSM_RS13280
   MetaNetX MNXR27675

21. 13-methyl-3-hydroxy-tetra-decanoyl-ACP hydro-lyase, EC 4.2.1.59
   13-methyl-3-hydroxy-tetra-decanoyl-ACP => 13-methyl-trans-tetra-dec-2-enoyl-ACP + Water  (cytosol)
   MetaNetX MNXR27676

22. 13-methyl-trans-tetra-dec-2-enoyl-ACPNAD+ oxidoreductase (A-specific), EC 1.3.1.9
   13-methyl-trans-tetra-dec-2-enoyl-ACP + proton + Nicotinamide adenine dinucleotide - reduced => 13-methyl-tetra-decanoyl-ACP + Nicotinamide adenine dinucleotide  (cytosol)
   Genes: HGSM_RS06545
   MetaNetX MNXR27717

23. 13-methyl-tetra-decanoyl-ACPmalonyl-[acyl-carrier-protein] C-acyltransferase (decarboxylating), EC 2.3.1.41
   13-methyl-tetra-decanoyl-ACP + proton + Malonyl-[acyl-carrier protein] => 15-methyl-3-oxo-hexa-decanoyl-ACP + acyl carrier protein + Carbon dioxide  (cytosol)
   Genes: HGSM_RS05655 and HGSM_RS05665
   MetaNetX MNXR47566

24. 15-methyl-3-oxo-hexa-decanoyl-ACPNADP+ oxidoreductase, EC 1.1.1.100
   15-methyl-3-oxo-hexa-decanoyl-ACP + proton + Nicotinamide adenine dinucleotide phosphate - reduced <=> 15-methyl-3-hydroxy-hexa-decanoyl-ACP + Nicotinamide adenine dinucleotide phosphate  (cytosol)
   Genes: HGSM_RS13215 or HGSM_RS03740 or HGSM_RS04405 or HGSM_RS03325 or HGSM_RS02940 or HGSM_RS13280 or HGSM_RS06540
   MetaNetX MNXR27679

25. 15-methyl-3-hydroxy-hexa-decanoyl-ACP hydro-lyase, EC 4.2.1.59
   15-methyl-3-hydroxy-hexa-decanoyl-ACP => 15-methyl-trans-hexa-dec-2-enoyl-ACP + Water  (cytosol)
   MetaNetX MNXR27680

26. 15-methyl-trans-hexa-dec-2-enoyl-ACPNAD+ oxidoreductase (A-specific), EC 1.3.1.9
   15-methyl-trans-hexa-dec-2-enoyl-ACP + proton + Nicotinamide adenine dinucleotide - reduced => 15-methyl-hexa-decanoyl-ACP + Nicotinamide adenine dinucleotide  (cytosol)
   Genes: HGSM_RS06545
   MetaNetX MNXR27718

27. 4-methyl-3-oxo-hexanoyl-ACPmalonyl-[acyl-carrier-protein] C-acyltransferase (decarboxylating), EC 2.3.1.41
   2-methylbutanoyl-ACP,2-methylbutyryl-ACP + proton + Malonyl-[acyl-carrier protein] => 4-methyl-3-oxo-hexanoyl-ACP + acyl carrier protein + Carbon dioxide  (cytosol)
   Genes: HGSM_RS05665 and HGSM_RS05655
   MetaNetX MNXR47554

28. 4-methyl-3-oxo-hexanoyl-ACPNADP+ oxidoreductase, EC 1.1.1.100
   4-methyl-3-oxo-hexanoyl-ACP + proton + Nicotinamide adenine dinucleotide phosphate - reduced <=> 4-methyl-3-hydroxy-hexanoyl-ACP + Nicotinamide adenine dinucleotide phosphate  (cytosol)
   Genes: HGSM_RS02940 or HGSM_RS06540 or HGSM_RS13280 or HGSM_RS13215 or HGSM_RS03325 or HGSM_RS04405 or HGSM_RS03740
   MetaNetX MNXR27634

29. 4-methyl-3-hydroxy-hexanoyl-ACP hydro-lyase, EC 4.2.1.59
   4-methyl-3-hydroxy-hexanoyl-ACP => 4-methyl-trans-hex-2-enoyl-ACP + Water  (cytosol)
   MetaNetX MNXR27635

30. 4-methyl-trans-hex-2-enoyl-ACPNAD+ oxidoreductase (A-specific), EC 1.3.1.9
   4-methyl-trans-hex-2-enoyl-ACP + proton + Nicotinamide adenine dinucleotide - reduced => 4-methyl-hexanoyl-ACP + Nicotinamide adenine dinucleotide  (cytosol)
   Genes: HGSM_RS06545
   MetaNetX MNXR27707

31. 4-methyl-hexanoyl-ACPmalonyl-[acyl-carrier-protein] C-acyltransferase (decarboxylating), EC 2.3.1.41
   4-methyl-hexanoyl-ACP + proton + Malonyl-[acyl-carrier protein] => 6-methyl-3-oxo-octanoyl-ACP + acyl carrier protein + Carbon dioxide  (cytosol)
   Genes: HGSM_RS05655 and HGSM_RS05665
   MetaNetX MNXR47555

32. 6-methyl-3-oxo-octanoyl-ACPNADP+ oxidoreductase, EC 1.1.1.100
   6-methyl-3-oxo-octanoyl-ACP + proton + Nicotinamide adenine dinucleotide phosphate - reduced <=> 6-methyl-3-hydroxy-octanoyl-ACP + Nicotinamide adenine dinucleotide phosphate  (cytosol)
   Genes: HGSM_RS06540 or HGSM_RS13280 or HGSM_RS02940 or HGSM_RS03325 or HGSM_RS04405 or HGSM_RS03740 or HGSM_RS13215
   MetaNetX MNXR27638

33. 6-methyl-3-hydroxy-octanoyl-ACP hydro-lyase, EC 4.2.1.59
   6-methyl-3-hydroxy-octanoyl-ACP => 6-methyl-trans-oct-2-enoyl-ACP + Water  (cytosol)
   MetaNetX MNXR27639

34. 6-methyl-trans-oct-2-enoyl-ACPNAD+ oxidoreductase (A-specific), EC 1.3.1.9
   6-methyl-trans-oct-2-enoyl-ACP + proton + Nicotinamide adenine dinucleotide - reduced => 6-methyl-octanoyl-ACP + Nicotinamide adenine dinucleotide  (cytosol)
   Genes: HGSM_RS06545
   MetaNetX MNXR27708

35. 6-methyl-octanoyl-ACPmalonyl-[acyl-carrier-protein] C-acyltransferase (decarboxylating), EC 2.3.1.41
   6-methyl-octanoyl-ACP + proton + Malonyl-[acyl-carrier protein] => 8-methyl-3-oxo-decanoyl-ACP + acyl carrier protein + Carbon dioxide  (cytosol)
   Genes: HGSM_RS05655 and HGSM_RS05665
   MetaNetX MNXR47556

36. 8-methyl-3-oxo-decanoyl-ACPNADP+ oxidoreductase, EC 1.1.1.100
   8-methyl-3-oxo-decanoyl-ACP + proton + Nicotinamide adenine dinucleotide phosphate - reduced <=> 8-methyl-3-hydroxy-decanoyl-ACP + Nicotinamide adenine dinucleotide phosphate  (cytosol)
   Genes: HGSM_RS13280 or HGSM_RS06540 or HGSM_RS02940 or HGSM_RS03740 or HGSM_RS03325 or HGSM_RS04405 or HGSM_RS13215
   MetaNetX MNXR27642

37. 8-methyl-3-hydroxy-decanoyl-ACP hydro-lyase, EC 4.2.1.59
   8-methyl-3-hydroxy-decanoyl-ACP => 8-methyl-trans-dec-2-enoyl-ACP + Water  (cytosol)
   MetaNetX MNXR27643

38. 8-methyl-trans-dec-2-enoyl-ACPNAD+ oxidoreductase (A-specific), EC 1.3.1.9
   8-methyl-trans-dec-2-enoyl-ACP + proton + Nicotinamide adenine dinucleotide - reduced => 8-methyl-decanoyl-ACP + Nicotinamide adenine dinucleotide  (cytosol)
   Genes: HGSM_RS06545
   MetaNetX MNXR27709

39. 8-methyl-decanoyl-ACPmalonyl-[acyl-carrier-protein] C-acyltransferase (decarboxylating), EC 2.3.1.41
   8-methyl-decanoyl-ACP + proton + Malonyl-[acyl-carrier protein] => 10-methyl-3-oxo-dodecanoyl-ACP + acyl carrier protein + Carbon dioxide  (cytosol)
   Genes: HGSM_RS05665 and HGSM_RS05655
   MetaNetX MNXR47557

40. 10-methyl-3-oxo-dodecanoyl-ACPNADP+ oxidoreductase, EC 1.1.1.100
   10-methyl-3-oxo-dodecanoyl-ACP + proton + Nicotinamide adenine dinucleotide phosphate - reduced <=> 10-methyl-3-hydroxy-dodecanoyl-ACP + Nicotinamide adenine dinucleotide phosphate  (cytosol)
   Genes: HGSM_RS02940 or HGSM_RS06540 or HGSM_RS13280 or HGSM_RS13215 or HGSM_RS03325 or HGSM_RS04405 or HGSM_RS03740
   MetaNetX MNXR27646

41. 10-methyl-3-hydroxy-dodecanoyl-ACP hydro-lyase, EC 4.2.1.59
   10-methyl-3-hydroxy-dodecanoyl-ACP => 10-methyl-trans-dodec-2-enoyl-ACP + Water  (cytosol)
   MetaNetX MNXR27647

42. 10-methyl-trans-dodec-2-enoyl-ACPNAD+ oxidoreductase (A-specific), EC 1.3.1.9
   10-methyl-trans-dodec-2-enoyl-ACP + proton + Nicotinamide adenine dinucleotide - reduced => 10-methyl-dodecanoyl-ACP + Nicotinamide adenine dinucleotide  (cytosol)
   Genes: HGSM_RS06545
   MetaNetX MNXR27710

43. 10-methyl-dodecanoyl-ACPmalonyl-[acyl-carrier-protein] C-acyltransferase (decarboxylating), EC 2.3.1.41
   10-methyl-dodecanoyl-ACP + proton + Malonyl-[acyl-carrier protein] => 12-methyl-3-oxo-tetra-decanoyl-ACP + acyl carrier protein + Carbon dioxide  (cytosol)
   Genes: HGSM_RS05665 and HGSM_RS05655
   MetaNetX MNXR47558

44. 12-methyl-3-oxo-tetra-decanoyl-ACPNADP+ oxidoreductase, EC 1.1.1.100
   12-methyl-3-oxo-tetra-decanoyl-ACP + proton + Nicotinamide adenine dinucleotide phosphate - reduced <=> 12-methyl-3-hydroxy-tetra-decanoyl-ACP + Nicotinamide adenine dinucleotide phosphate  (cytosol)
   Genes: HGSM_RS04405 or HGSM_RS03325 or HGSM_RS03740 or HGSM_RS13215 or HGSM_RS06540 or HGSM_RS13280 or HGSM_RS02940
   MetaNetX MNXR27650

45. 12-methyl-3-hydroxy-tetra-decanoyl-ACP hydro-lyase, EC 4.2.1.59
   12-methyl-3-hydroxy-tetra-decanoyl-ACP => 12-methyl-trans-tetra-dec-2-enoyl-ACP + Water  (cytosol)
   MetaNetX MNXR27651

46. 12-methyl-trans-tetra-dec-2-enoyl-ACPNAD+ oxidoreductase (A-specific), EC 1.3.1.9
   12-methyl-trans-tetra-dec-2-enoyl-ACP + proton + Nicotinamide adenine dinucleotide - reduced => 12-methyl-tetra-decanoyl-ACP + Nicotinamide adenine dinucleotide  (cytosol)
   Genes: HGSM_RS06545
   MetaNetX MNXR27711

47. 12-methyl-tetra-decanoyl-ACPmalonyl-[acyl-carrier-protein] C-acyltransferase (decarboxylating), EC 2.3.1.41
   12-methyl-tetra-decanoyl-ACP + proton + Malonyl-[acyl-carrier protein] => 14-methyl-3-oxo-hexa-decanoyl-ACP + acyl carrier protein + Carbon dioxide  (cytosol)
   Genes: HGSM_RS05655 and HGSM_RS05665
   MetaNetX MNXR47559

48. 14-methyl-3-oxo-hexa-decanoyl-ACPNADP+ oxidoreductase, EC 1.1.1.100
   14-methyl-3-oxo-hexa-decanoyl-ACP + proton + Nicotinamide adenine dinucleotide phosphate - reduced <=> 14-methyl-3-hydroxy-hexa-decanoyl-ACP + Nicotinamide adenine dinucleotide phosphate  (cytosol)
   Genes: HGSM_RS02940 or HGSM_RS13280 or HGSM_RS06540 or HGSM_RS13215 or HGSM_RS03740 or HGSM_RS03325 or HGSM_RS04405
   MetaNetX MNXR27654

49. 14-methyl-3-hydroxy-hexa-decanoyl-ACP hydro-lyase, EC 4.2.1.59
   14-methyl-3-hydroxy-hexa-decanoyl-ACP => 14-methyl-trans-hexa-dec-2-enoyl-ACP + Water  (cytosol)
   MetaNetX MNXR27655

50. 14-methyl-trans-hexa-dec-2-enoyl-ACPNAD+ oxidoreductase (A-specific), EC 1.3.1.9
   14-methyl-trans-hexa-dec-2-enoyl-ACP + proton + Nicotinamide adenine dinucleotide - reduced => 14-methyl-hexa-decanoyl-ACP + Nicotinamide adenine dinucleotide  (cytosol)
   Genes: HGSM_RS06545
   MetaNetX MNXR27712

51. enoyl-[acyl-carrier-protein] reductase (NADH) (n-C10:0), EC 1.3.1.9
   proton + Nicotinamide adenine dinucleotide - reduced + trans-Dec-2-enoyl-[acyl-carrier protein] => Decanoyl-ACP (n-C10:0ACP) + Nicotinamide adenine dinucleotide  (cytosol)
   Genes: HGSM_RS06545
   MetaNetX MNXR68768

52. 3-oxoacyl-[acyl-carrier-protein] synthase (n-C12:0), EC 2.3.1.41
   Decanoyl-ACP (n-C10:0ACP) + proton + Malonyl-[acyl-carrier protein] => 3-Oxododecanoyl-[acyl-carrier protein] + acyl carrier protein + Carbon dioxide  (cytosol)
   Genes: HGSM_RS05665 and HGSM_RS05655
   MetaNetX MNXR81381

53. 3-oxoacyl-[acyl-carrier-protein] reductase (n-C12:0), EC 1.1.1.100
   3-Oxododecanoyl-[acyl-carrier protein] + proton + Nicotinamide adenine dinucleotide phosphate - reduced <=> (R)-3-Hydroxydodecanoyl-[acyl-carrier protein] + Nicotinamide adenine dinucleotide phosphate  (cytosol)
   Genes: HGSM_RS13280 or HGSM_RS06540 or HGSM_RS02940 or HGSM_RS03740 or HGSM_RS03325 or HGSM_RS04405 or HGSM_RS13215
   MetaNetX MNXR68184

54. 10-methyl-trans-undec-2-enoyl-ACPNAD+ oxidoreductase (A-specific), EC 1.3.1.9
   10-methyl-trans-undec-2-enoyl-ACP + proton + Nicotinamide adenine dinucleotide - reduced => 10-methyl-undecanoyl-ACP + Nicotinamide adenine dinucleotide  (cytosol)
   Genes: HGSM_RS06545
   MetaNetX MNXR27722

55. 10-methyl-undecanoyl-ACPmalonyl-[acyl-carrier-protein] C-acyltransferase (decarboxylating), EC 2.3.1.41
   10-methyl-undecanoyl-ACP + proton + Malonyl-[acyl-carrier protein] => 12-methyl-3-oxo-tridecanoyl-ACP + acyl carrier protein + Carbon dioxide  (cytosol)
   Genes: HGSM_RS05665 and HGSM_RS05655
   MetaNetX MNXR47572

56. 12-methyl-3-oxo-tridecanoyl-ACPNADP+ oxidoreductase, EC 1.1.1.100
   12-methyl-3-oxo-tridecanoyl-ACP + proton + Nicotinamide adenine dinucleotide phosphate - reduced <=> 12-methyl-3-hydroxy-tridecanoyl-ACP + Nicotinamide adenine dinucleotide phosphate  (cytosol)
   Genes: HGSM_RS03740 or HGSM_RS03325 or HGSM_RS04405 or HGSM_RS13215 or HGSM_RS13280 or HGSM_RS06540 or HGSM_RS02940
   MetaNetX MNXR27700

57. enoyl-[acyl-carrier-protein] reductase (NADH) (n-C12:0), EC 1.3.1.9
   proton + Nicotinamide adenine dinucleotide - reduced + trans-Dodec-2-enoyl-[acyl-carrier protein] => Dodecanoyl-ACP (n-C12:0ACP) + Nicotinamide adenine dinucleotide  (cytosol)
   Genes: HGSM_RS06545
   MetaNetX MNXR68770

58. 3-oxoacyl-[acyl-carrier-protein] synthase (n-C14:0), EC 2.3.1.41
   Dodecanoyl-ACP (n-C12:0ACP) + proton + Malonyl-[acyl-carrier protein] => 3-Oxotetradecanoyl-[acyl-carrier protein] + acyl carrier protein + Carbon dioxide  (cytosol)
   Genes: HGSM_RS05655 and HGSM_RS05665
   MetaNetX MNXR81382

59. 3-oxoacyl-[acyl-carrier-protein] reductase (n-C14:0), EC 1.1.1.100
   3-Oxotetradecanoyl-[acyl-carrier protein] + proton + Nicotinamide adenine dinucleotide phosphate - reduced <=> (R)-3-Hydroxytetradecanoyl-[acyl-carrier protein] + Nicotinamide adenine dinucleotide phosphate  (cytosol)
   Genes: HGSM_RS13280 or HGSM_RS06540 or HGSM_RS02940 or HGSM_RS03740 or HGSM_RS04405 or HGSM_RS03325 or HGSM_RS13215
   MetaNetX MNXR68185

60. 12-methyl-trans-tridec-2-enoyl-ACPNAD+ oxidoreductase (A-specific), EC 1.3.1.9
   12-methyl-trans-tridec-2-enoyl-ACP + proton + Nicotinamide adenine dinucleotide - reduced => 12-methyl-tridecanoyl-ACP + Nicotinamide adenine dinucleotide  (cytosol)
   Genes: HGSM_RS06545
   MetaNetX MNXR27723

61. 12-methyl-tridecanoyl-ACPmalonyl-[acyl-carrier-protein] C-acyltransferase (decarboxylating), EC 2.3.1.41
   12-methyl-tridecanoyl-ACP + proton + Malonyl-[acyl-carrier protein] => 14-methyl-3-oxo-pentadecanoyl-ACP + acyl carrier protein + Carbon dioxide  (cytosol)
   Genes: HGSM_RS05655 and HGSM_RS05665
   MetaNetX MNXR47573

62. 14-methyl-3-oxo-pentadecanoyl-ACPNADP+ oxidoreductase, EC 1.1.1.100
   14-methyl-3-oxo-pentadecanoyl-ACP + proton + Nicotinamide adenine dinucleotide phosphate - reduced <=> 14-methyl-3-hydroxy-pentadecanoyl-ACP + Nicotinamide adenine dinucleotide phosphate  (cytosol)
   Genes: HGSM_RS04405 or HGSM_RS03325 or HGSM_RS03740 or HGSM_RS13215 or HGSM_RS06540 or HGSM_RS13280 or HGSM_RS02940
   MetaNetX MNXR27704

63. enoyl-[acyl-carrier-protein] reductase (NADH) (n-C14:0), EC 1.3.1.9
   proton + Nicotinamide adenine dinucleotide - reduced + trans-Tetradec-2-enoyl-[acyl-carrier protein] => Myristoyl-ACP (n-C14:0ACP) + Nicotinamide adenine dinucleotide  (cytosol)
   Genes: HGSM_RS06545
   MetaNetX MNXR68773

64. 3-oxoacyl-[acyl-carrier-protein] synthase (n-C16:0), EC 2.3.1.41
   proton + Malonyl-[acyl-carrier protein] + Myristoyl-ACP (n-C14:0ACP) => 3-Oxohexadecanoyl-[acyl-carrier protein] + acyl carrier protein + Carbon dioxide  (cytosol)
   Genes: HGSM_RS05665 and HGSM_RS05655
   MetaNetX MNXR81383

65. 3-oxoacyl-[acyl-carrier-protein] reductase (n-C16:0), EC 1.1.1.100
   3-Oxohexadecanoyl-[acyl-carrier protein] + proton + Nicotinamide adenine dinucleotide phosphate - reduced <=> R-3-hydroxypalmitoyl-[acyl-carrier protein] + Nicotinamide adenine dinucleotide phosphate  (cytosol)
   Genes: HGSM_RS03740 or HGSM_RS03325 or HGSM_RS04405 or HGSM_RS13215 or HGSM_RS13280 or HGSM_RS06540 or HGSM_RS02940
   MetaNetX MNXR68186

66. 14-methyl-trans-pentadec-2-enoyl-ACPNAD+ oxidoreductase (A-specific), EC 1.3.1.9
   14-methyl-trans-pentadec-2-enoyl-ACP + proton + Nicotinamide adenine dinucleotide - reduced => 14-methyl-pentadecanoyl-ACP + Nicotinamide adenine dinucleotide  (cytosol)
   Genes: HGSM_RS06545
   MetaNetX MNXR27724

67. enoyl-[acyl-carrier-protein] reductase (NADH) (n-C16:0), EC 1.3.1.9
   proton + Nicotinamide adenine dinucleotide - reduced + trans-Hexadec-2-enoyl-[acyl-carrier protein] => Nicotinamide adenine dinucleotide + Palmitoyl-ACP (n-C16:0ACP)  (cytosol)
   Genes: HGSM_RS06545
   MetaNetX MNXR74372

68. 3-oxoacyl-[acyl-carrier-protein] synthase (n-C18:0), EC 2.3.1.41
   proton + Malonyl-[acyl-carrier protein] + Palmitoyl-ACP (n-C16:0ACP) => 3-Oxooctadecanoyl-[acyl-carrier protein] + acyl carrier protein + Carbon dioxide  (cytosol)
   Genes: HGSM_RS05655 and HGSM_RS05665
   MetaNetX MNXR79893

69. 3-oxoacyl-[acyl-carrier-protein] reductase (n-C18:0), EC 1.1.1.100
   3-Oxooctadecanoyl-[acyl-carrier protein] + proton + Nicotinamide adenine dinucleotide phosphate - reduced <=> (R)-3-Hydroxyoctadecanoyl-[acyl-carrier protein] + Nicotinamide adenine dinucleotide phosphate  (cytosol)
   Genes: HGSM_RS06540 or HGSM_RS13280 or HGSM_RS02940 or HGSM_RS03325 or HGSM_RS04405 or HGSM_RS03740 or HGSM_RS13215
   MetaNetX MNXR27735

70. enoyl-[acyl-carrier-protein] reductase (NADH) (n-C18:0), EC 1.3.1.9
   proton + Nicotinamide adenine dinucleotide - reduced + trans-octadec-2-enoyl-[acyl-carrier protein] => Nicotinamide adenine dinucleotide + Octadecanoyl-ACP (n-C18:0ACP)  (cytosol)
   Genes: HGSM_RS06545
   MetaNetX MNXR27738

71. enoyl-[acyl-carrier-protein] reductase (NADH) (n-C4:0), EC 1.3.1.9
   But-2-enoyl-[acyl-carrier protein] + proton + Nicotinamide adenine dinucleotide - reduced => Butyryl-ACP (n-C4:0ACP) + Nicotinamide adenine dinucleotide  (cytosol)
   Genes: HGSM_RS06545

72. 3-oxoacyl-[acyl-carrier-protein] synthase (n-C6:0), EC 2.3.1.41
   Butyryl-ACP (n-C4:0ACP) + proton + Malonyl-[acyl-carrier protein] => 3-Oxohexanoyl-[acyl-carrier protein] + acyl carrier protein + Carbon dioxide  (cytosol)
   Genes: HGSM_RS05665 and HGSM_RS05655
   MetaNetX MNXR81385

73. 3-oxoacyl-[acyl-carrier-protein] reductase (n-C6:0), EC 1.1.1.100
   3-Oxohexanoyl-[acyl-carrier protein] + proton + Nicotinamide adenine dinucleotide phosphate - reduced <=> (R)-3-Hydroxyhexanoyl-[acyl-carrier protein] + Nicotinamide adenine dinucleotide phosphate  (cytosol)
   Genes: HGSM_RS02940 or HGSM_RS06540 or HGSM_RS13280 or HGSM_RS13215 or HGSM_RS03325 or HGSM_RS04405 or HGSM_RS03740
   MetaNetX MNXR68190

74. 4-methyl-trans-pent-2-enoyl-ACPNAD+ oxidoreductase (A-specific), EC 1.3.1.9
   4-methyl-trans-pent-2-enoyl-ACP + proton + Nicotinamide adenine dinucleotide - reduced => 4-methyl-pentanoyl-ACP + Nicotinamide adenine dinucleotide  (cytosol)
   Genes: HGSM_RS06545
   MetaNetX MNXR27719

75. 4-methyl-pentanoyl-ACPmalonyl-[acyl-carrier-protein] C-acyltransferase (decarboxylating), EC 2.3.1.41
   4-methyl-pentanoyl-ACP + proton + Malonyl-[acyl-carrier protein] => 6-methyl-3-oxo-heptanoyl-ACP + acyl carrier protein + Carbon dioxide  (cytosol)
   Genes: HGSM_RS05655 and HGSM_RS05665
   MetaNetX MNXR47569

76. 6-methyl-3-oxo-heptanoyl-ACPNADP+ oxidoreductase, EC 1.1.1.100
   6-methyl-3-oxo-heptanoyl-ACP + proton + Nicotinamide adenine dinucleotide phosphate - reduced <=> 6-methyl-3-hydroxy-heptanoyl-ACP + Nicotinamide adenine dinucleotide phosphate  (cytosol)
   Genes: HGSM_RS02940 or HGSM_RS06540 or HGSM_RS13280 or HGSM_RS13215 or HGSM_RS04405 or HGSM_RS03325 or HGSM_RS03740
   MetaNetX MNXR27688

77. enoyl-[acyl-carrier-protein] reductase (NADH) (n-C6:0), EC 1.3.1.9
   proton + Nicotinamide adenine dinucleotide - reduced + trans-Hex-2-enoyl-[acyl-carrier protein] => Hexanoyl-ACP (n-C6:0ACP) + Nicotinamide adenine dinucleotide  (cytosol)
   Genes: HGSM_RS06545
   MetaNetX MNXR68780

78. 3-oxoacyl-[acyl-carrier-protein] synthase (n-C8:0), EC 2.3.1.41
   proton + Hexanoyl-ACP (n-C6:0ACP) + Malonyl-[acyl-carrier protein] => 3-Oxooctanoyl-[acyl-carrier protein] + acyl carrier protein + Carbon dioxide  (cytosol)
   Genes: HGSM_RS05665 and HGSM_RS05655
   MetaNetX MNXR81386

79. 3-oxoacyl-[acyl-carrier-protein] reductase (n-C8:0), EC 1.1.1.100
   3-Oxooctanoyl-[acyl-carrier protein] + proton + Nicotinamide adenine dinucleotide phosphate - reduced <=> (R)-3-Hydroxyoctanoyl-[acyl-carrier protein] + Nicotinamide adenine dinucleotide phosphate  (cytosol)
   Genes: HGSM_RS03325 or HGSM_RS04405 or HGSM_RS03740 or HGSM_RS13215 or HGSM_RS06540 or HGSM_RS13280 or HGSM_RS02940
   MetaNetX MNXR68191

80. 6-methyl-trans-hept-2-enoyl-ACPNAD+ oxidoreductase (A-specific), EC 1.3.1.9
   6-methyl-trans-hept-2-enoyl-ACP + proton + Nicotinamide adenine dinucleotide - reduced => 6-methyl-heptanoyl-ACP + Nicotinamide adenine dinucleotide  (cytosol)
   Genes: HGSM_RS06545
   MetaNetX MNXR27720

81. 6-methyl-heptanoyl-ACPmalonyl-[acyl-carrier-protein] C-acyltransferase (decarboxylating), EC 2.3.1.41
   6-methyl-heptanoyl-ACP + proton + Malonyl-[acyl-carrier protein] => 8-methyl-3-oxo-nonanoyl-ACP + acyl carrier protein + Carbon dioxide  (cytosol)
   Genes: HGSM_RS05665 and HGSM_RS05655
   MetaNetX MNXR47570

82. 8-methyl-3-oxo-nonanoyl-ACPNADP+ oxidoreductase, EC 1.1.1.100
   8-methyl-3-oxo-nonanoyl-ACP + proton + Nicotinamide adenine dinucleotide phosphate - reduced <=> 8-methyl-3-hydroxy-nonanoyl-ACP + Nicotinamide adenine dinucleotide phosphate  (cytosol)
   Genes: HGSM_RS13280 or HGSM_RS06540 or HGSM_RS02940 or HGSM_RS03740 or HGSM_RS03325 or HGSM_RS04405 or HGSM_RS13215
   MetaNetX MNXR27692

83. enoyl-[acyl-carrier-protein] reductase (NADH) (n-C8:0), EC 1.3.1.9
   proton + Nicotinamide adenine dinucleotide - reduced + trans-Oct-2-enoyl-[acyl-carrier protein] => Nicotinamide adenine dinucleotide + Octanoyl-ACP (n-C8:0ACP)  (cytosol)
   Genes: HGSM_RS06545
   MetaNetX MNXR68782

84. 3-oxoacyl-[acyl-carrier-protein] synthase (n-C10:0), EC 2.3.1.41
   proton + Malonyl-[acyl-carrier protein] + Octanoyl-ACP (n-C8:0ACP) => 3-Oxodecanoyl-[acyl-carrier protein] + acyl carrier protein + Carbon dioxide  (cytosol)
   Genes: HGSM_RS05655 and HGSM_RS05665
   MetaNetX MNXR81380

85. 3-oxoacyl-[acyl-carrier-protein] reductase (n-C10:0), EC 1.1.1.100
   3-Oxodecanoyl-[acyl-carrier protein] + proton + Nicotinamide adenine dinucleotide phosphate - reduced <=> (R)-3-Hydroxydecanoyl-[acyl-carrier protein] + Nicotinamide adenine dinucleotide phosphate  (cytosol)
   Genes: HGSM_RS02940 or HGSM_RS06540 or HGSM_RS13280 or HGSM_RS13215 or HGSM_RS03325 or HGSM_RS04405 or HGSM_RS03740
   MetaNetX MNXR68183

86. 8-methyl-trans-non-2-enoyl-ACPNAD+ oxidoreductase (A-specific), EC 1.3.1.9
   8-methyl-trans-non-2-enoyl-ACP + proton + Nicotinamide adenine dinucleotide - reduced => 8-methyl-nonanoyl-ACP + Nicotinamide adenine dinucleotide  (cytosol)
   Genes: HGSM_RS06545
   MetaNetX MNXR27721

87. 8-methyl-nonanoyl-ACPmalonyl-[acyl-carrier-protein] C-acyltransferase (decarboxylating), EC 2.3.1.41
   8-methyl-nonanoyl-ACP + proton + Malonyl-[acyl-carrier protein] => 10-methyl-3-oxo-undecanoyl-ACP + acyl carrier protein + Carbon dioxide  (cytosol)
   Genes: HGSM_RS05665 and HGSM_RS05655
   MetaNetX MNXR47571

88. 10-methyl-3-oxo-undecanoyl-ACPNADP+ oxidoreductase, EC 1.1.1.100
   10-methyl-3-oxo-undecanoyl-ACP + proton + Nicotinamide adenine dinucleotide phosphate - reduced <=> 10-methyl-3-hydroxy-undecanoyl-ACP + Nicotinamide adenine dinucleotide phosphate  (cytosol)
   Genes: HGSM_RS04405 or HGSM_RS03325 or HGSM_RS03740 or HGSM_RS13215 or HGSM_RS06540 or HGSM_RS13280 or HGSM_RS02940
   MetaNetX MNXR27696

89. Fatty-Acid- Coenzyme A Ligase (Tetradecanoate), EC 6.2.1.3
   ATP + Coenzyme A + tetradecanoate (n-C14:0) => AMP + Diphosphate + Tetradecanoyl-CoA (n-C14:0CoA)  (cytosol)
   Genes: HGSM_RS09770 or HGSM_RS08185 or HGSM_RS07400 or HGSM_RS06020

90. C160 Fatty Acid Activation, EC 6.2.1.3
   ATP + Coenzyme A + Hexadecanoate (n-C16:0) => AMP + Palmitoyl-CoA (n-C16:0CoA) + Diphosphate  (cytosol)
   Genes: HGSM_RS09770 or HGSM_RS08185 or HGSM_RS07400 or HGSM_RS06020

91. Fatty-Acid- Coenzyme A Ligase (Hexadecenoate)
   ATP + Coenzyme A + Hexadecenoate (n-C16:1) <=> AMP + Hexadecenoyl-CoA (n-C16:1CoA) + Diphosphate  (cytosol)
   Genes: HGSM_RS07400 or HGSM_RS09770 or HGSM_RS08185 or HGSM_RS06020
   MetaNetX MNXR99156

92. C180 Fatty Acid Activation, EC 6.2.1.3
   ATP + Coenzyme A + octadecanoate (n-C18:0) => AMP + Diphosphate + Stearoyl-CoA (n-C18:0CoA)  (cytosol)
   Genes: HGSM_RS08185 or HGSM_RS09770 or HGSM_RS07400 or HGSM_RS06020

93. C181 Fatty Acid Activation, EC 6.2.1.3
   ATP + Coenzyme A + octadecenoate (n-C18:1) => AMP + Octadecenoyl-CoA (n-C18:1CoA) + Diphosphate  (cytosol)
   Genes: HGSM_RS07400 or HGSM_RS08185 or HGSM_RS09770 or HGSM_RS06020

94. fatty-acid--CoA ligase (ANTEISO15), EC 6.2.1.3
   ATP + Coenzyme A + Fatty acid (Anteiso-C15:0) <=> fa4coa,Anteiso-C15:0 CoA Anteisopentadecanoyl-CoA + AMP + Diphosphate  (cytosol)
   Genes: HGSM_RS06020 or HGSM_RS08185 or HGSM_RS09770 or HGSM_RS07400
   MetaNetX MNXR27602

95. fatty-acid--CoA ligase (ANTEISO17), EC 6.2.1.3
   ATP + Coenzyme A + Fatty acid (Anteiso-C17:0) <=> fa12coa,Anteiso-C17:0 CoA Anteisoheptadecanoyl-CoA + AMP + Diphosphate  (cytosol)
   Genes: HGSM_RS06020 or HGSM_RS09770 or HGSM_RS08185 or HGSM_RS07400
   MetaNetX MNXR27605

96. fatty-acid--CoA ligase (ISO14), EC 6.2.1.3
   ATP + Coenzyme A + Fatty acid (Iso-C14:0) <=> AMP + fa1coa,Iso-C14:0 CoA Isotetradecanoyl-CoA + Diphosphate  (cytosol)
   Genes: HGSM_RS06020 or HGSM_RS08185 or HGSM_RS09770 or HGSM_RS07400
   MetaNetX MNXR27601

97. fatty-acid--CoA ligase (ISO15), EC 6.2.1.3
   ATP + Coenzyme A + Fatty acid (Iso-C15:0) <=> AMP + fa3coa,Iso-C15:0 CoA Isopentadecanoyl-CoA + Diphosphate  (cytosol)
   Genes: HGSM_RS06020 or HGSM_RS07400 or HGSM_RS08185 or HGSM_RS09770
   MetaNetX MNXR27603

98. fatty-acid--CoA ligase (ISO16), EC 6.2.1.3
   ATP + Coenzyme A + Fatty acid (iso-C16:0) <=> AMP + fa6coa,Iso-C16:0 CoA Isohexadecanoyl-CoA + Diphosphate  (cytosol)
   Genes: HGSM_RS06020 or HGSM_RS09770 or HGSM_RS08185 or HGSM_RS07400
   MetaNetX MNXR27604

99. fatty-acid--CoA ligase (ISO17), EC 6.2.1.3
   ATP + Coenzyme A + Fatty acid (Iso-C17:0) <=> AMP + fa11coa, Iso-C17:0 CoA Isoheptadecanoyl-CoA + Diphosphate  (cytosol)
   Genes: HGSM_RS07400 or HGSM_RS08185 or HGSM_RS09770 or HGSM_RS06020
   MetaNetX MNXR27606

100. beta-ketoacyl-ACP synthase, EC 2.3.1.41
   Acetyl-ACP + proton + Malonyl-[acyl-carrier protein] => acyl carrier protein + Acetoacetyl-ACP + Carbon dioxide  (cytosol)
   Genes: HGSM_RS05655 and HGSM_RS05665
   MetaNetX MNXR83172

101. 3-oxoacyl-[acyl-carrier-protein] reductase (n-C4:0), EC 1.1.1.100
   Acetoacetyl-ACP + proton + Nicotinamide adenine dinucleotide phosphate - reduced <=> (3R)-3-Hydroxyacyl-[acyl-carrier protein] + Nicotinamide adenine dinucleotide phosphate  (cytosol)
   Genes: HGSM_RS13215 or HGSM_RS03740 or HGSM_RS03325 or HGSM_RS04405 or HGSM_RS02940 or HGSM_RS13280 or HGSM_RS06540
   MetaNetX MNXR74285

Genes: HGSM_RS02940, HGSM_RS06540, HGSM_RS13280, HGSM_RS13215, HGSM_RS03325, HGSM_RS04405, HGSM_RS03740, HGSM_RS05655, HGSM_RS05665, HGSM_RS06545, HGSM_RS09770, HGSM_RS08185, HGSM_RS07400, HGSM_RS06020

Subsystem: Fatty acid synthesis